Organism: Zoysia japonica ssp. nagirizaki
Source: MapMan bin assignment (PLAZA 5.0)

Genes assigned to this bin (1):
- Zjn_sc00058.1.g03700.1.sm.mkhc

MapMan bin: Protein homeostasis > proteolysis > serine-type peptidase activities > chloroplast Clp-type protease complex > chaperone component ClpD
Identifier: 19.4.2.9.5
Parent bin: Protein homeostasis > proteolysis > serine-type peptidase activities > chloroplast Clp-type protease complex
